One subsystem of Oceanobacillus_SEED_model (itsamit/GCM), a genome-scale metabolic model of Oceanobacillus sp. 143: 7 reactions and 7 genes.
The model file names no subsystems; reactions are grouped by the subsystem or pathway that their identifiers have in BiGG, VMH, KEGG or MetaCyc, so a group may be only a fragment of its pathway.

1. acetyl CoA 3 methyl 2 oxobutanoate C acetyltransferase thioester hydrolysing carboxymethyl forming, EC 2.3.3.13, 4.1.3.12
   H2O + Acetyl-CoA + 3-Methyl-2-oxobutanoate => CoA + H+ + 2-Isopropylmalate  (cytosol_0)
   Genes: fig|6666666.1000604.peg.4840 or fig|6666666.1000604.peg.4841 or fig|6666666.1000604.peg.4839

2. 2-Isopropylmalate hydro-lyase, EC 4.2.1.33
   2-Isopropylmalate <=> H2O + 2-Isopropylmaleate  (cytosol_0)
   Genes: fig|6666666.1000604.peg.4836 or fig|6666666.1000604.peg.4837 or (fig|6666666.1000604.peg.4837 and fig|6666666.1000604.peg.4836)

3. 3-Isopropylmalate hydro-lyase, EC 4.2.1.33
   3-Isopropylmalate <=> H2O + 2-Isopropylmaleate  (cytosol_0)
   Genes: fig|6666666.1000604.peg.4836 or fig|6666666.1000604.peg.4837 or (fig|6666666.1000604.peg.4837 and fig|6666666.1000604.peg.4836)

4. 3-Isopropylmalate:NAD+ oxidoreductase, EC 1.1.1.85
   NAD + 3-Isopropylmalate <=> NADH + H+ + 2-isopropyl-3-oxosuccinate  (cytosol_0)
   Genes: fig|6666666.1000604.peg.4838 or fig|6666666.1000604.peg.4838

5. 2-Oxo-4-methyl-3-carboxypentanoate decarboxylation
   H+ + 2-isopropyl-3-oxosuccinate => CO2 + 4MOP  (cytosol_0)
   Genes: fig|6666666.1000604.peg.4838

6. 2 3 Dihydroxy 3 methylpentanoate hydro lyase, EC 4.2.1.9
   2,3-Dihydroxy-3-methylvalerate => H2O + 3MOP  (cytosol_0)
   Genes: fig|6666666.1000604.peg.4846

7. 2R 3S 3 methylmalate NAD plus oxidoreductase, EC 1.1.1.85
   NADH + CO2 + 2-Oxobutyrate <=> NAD + D-erythro-3-Methylmalate  (cytosol_0)
   Genes: fig|6666666.1000604.peg.4838

Subsystem: Valine, leucine and isoleucine biosynthesis